Organism: Skermanella stibiiresistens SB22. Proteins placed by automatic annotation (unreviewed entries).

Sub-pathway: acetoacetate from (S)-3-hydroxy-3-methylglutaryl-CoA
Step 1 of 1: hydroxymethylglutaryl-CoA lyase (EC 4.1.3.4). Genes: N825_16330 (W9GVP0)
  (3S)-3-hydroxy-3-methylglutaryl-CoA = acetoacetate + acetyl-CoA [RHEA:24404]

Pathway: (S)-3-hydroxy-3-methylglutaryl-CoA degradation (metabolic intermediate metabolism) in Skermanella stibiiresistens SB22.
